Ascorbate and aldarate metabolism - Leptospira kmetyi
KEGG pathway lkm00053
Organism: Leptospira kmetyi (Prokaryotes > Bacteria > Spirochaetota > Leptospira)
Derived from the reference map by orthology, which does not show that the pathway is active here.
Class: Metabolism > Carbohydrate metabolism

[Reactions]
* UDP-glucose => UDP-glucuronate. UDP-glucose + H2O + 2 NAD+ <=> UDP-glucuronate + 2 NADH + 2 H+ (R00286, EC 1.1.1.22). Catalysed by UDPglucose 6-dehydrogenase: EFP84_06265.
* D-Glucuronolactone <=> D-Glucarate. D-Glucuronolactone + NAD+ + 2 H2O <=> D-Glucarate + NADH + H+ (R02957, EC 1.2.1.3). Catalysed by aldehyde dehydrogenase (NAD+): EFP84_06865.
* 2,5-Dioxopentanoate <=> 2-Oxoglutarate. 2,5-Dioxopentanoate + NADP+ + H2O <=> 2-Oxoglutarate + NADPH + H+ (R00264, EC 1.2.1.3). Catalysed by aldehyde dehydrogenase (NAD+): EFP84_06865.
